Pectin degradation in Kosakonia arachidis

Class: Glycan metabolism. Proteins placed by automatic annotation (unreviewed entries).

Sub-pathway: 2-dehydro-3-deoxy-D-gluconate from pectin
Step 4 of 5: 5-dehydro-4-deoxy-D-glucuronate isomerase (EC 5.3.1.17). Genes: kduI (SAMN05192562_102293, A0A1I7B550)
  5-dehydro-4-deoxy-D-glucuronate = 3-deoxy-D-glycero-2,5-hexodiulosonate [RHEA:23896]
